Lipopolysaccharide biosynthesis in Flavobacterium agri

Class: Bacterial outer membrane biogenesis. Proteins placed by automatic annotation (unreviewed entries).

Member: 3-deoxy-8-phosphooctulonate synthase (EC 2.5.1.55). Genes: kdsA (HZF10_15050, A0A7Y8Y6T0)
  D-arabinose 5-phosphate + phosphoenolpyruvate + H2O = 3-deoxy-alpha-D-manno-2-octulosonate-8-phosphate + phosphate [RHEA:14053]
